AMP biosynthesis via salvage pathway in Serpentinicella alkaliphila

Class: Purine metabolism. Proteins placed by automatic annotation (unreviewed entries).

Sub-pathway: AMP from ADP
Step 1 of 1: adenylate kinase (EC 2.7.4.3). Genes: adk (EDD79_102526, A0A4R2TVF9)
  AMP + ATP = 2 ADP [RHEA:12973]

Sub-pathway: AMP from adenine
Step 1 of 1: adenine phosphoribosyltransferase (EC 2.4.2.7). Genes: apt (EDD79_100129, A0A4R2TXJ4)
  AMP + diphosphate = 5-phospho-alpha-D-ribose 1-diphosphate + adenine [RHEA:16609]
